Polypeptide chain elongation in Streptomyces cellostaticus

Class: Protein biosynthesis. Proteins placed by automatic annotation (unreviewed entries).

Other members. Genes: efp (AQI88_12815, A0A101NN84)
